MapMan bin: Coenzyme metabolism > iron-sulfur cluster assembly machinery > mitochondrial ISC system > transfer phase > scaffold protein (NFU4/5)
Species: Durio zibethinus
Database: MapMan bin assignment (PLAZA 5.0)
Identifier: 7.11.2.2.2
Parent bin: Coenzyme metabolism > iron-sulfur cluster assembly machinery > mitochondrial ISC system > transfer phase

Genes assigned to this bin (1):
- Duzib128G0508
